IMP biosynthesis via salvage pathway in Maioricimonas rarisocia

Class: Purine metabolism. Proteins placed by automatic annotation (unreviewed entries).

Sub-pathway: IMP from hypoxanthine
Step 1 of 1: hypoxanthine phosphoribosyltransferase (EC 2.4.2.8). Genes: hpt (Mal4_28860, A0A517Z7V6)
  IMP + diphosphate = hypoxanthine + 5-phospho-alpha-D-ribose 1-diphosphate [RHEA:17973]
  GMP + diphosphate = guanine + 5-phospho-alpha-D-ribose 1-diphosphate [RHEA:25424]
